MapMan bin: Chromatin organisation > histone chaperone activities > FACT histone chaperone complex
Species: Spirodela polyrhiza
Database: MapMan bin assignment (MapMan store resource 545)
Identifier: 12.2.2
Parent bin: Chromatin organisation > histone chaperone activities
Child terms with annotated genes: Chromatin organisation > histone chaperone activities > FACT histone chaperone complex > component SPT16 (1); Chromatin organisation > histone chaperone activities > FACT histone chaperone complex > component SSRP (2)

Chromatin organisation > histone chaperone activities > FACT histone chaperone complex > component SPT16 (1):
spipo27g0014900

Chromatin organisation > histone chaperone activities > FACT histone chaperone complex > component SSRP (2):
spipo21g0018900 spipo8g0033300
